OASL: predicted functional interactions
Reactome functional interaction network. Organism: Homo sapiens.

OASL has a predicted functional interaction (classifier score) with HERC5 (0.90), IFI44 (0.89), IFI44L (0.89), IFIT3 (0.88), ISG15 (0.94), MX1 (0.90), OAS1 (0.92), OAS2 (0.91), OAS3 (0.89), RSAD2 (0.88).